L-methionine biosynthesis via de novo pathway in Thermosediminibacter oceani DSM 16646

Class: Amino-acid biosynthesis. Proteins placed by automatic annotation (unreviewed entries).

Sub-pathway: L-homoserine from L-aspartate
Step 1 of 3: aspartate kinase (EC 2.7.2.4). Genes: Toce_0625 (D9S1X0)
  L-aspartate + ATP = 4-phospho-L-aspartate + ADP [RHEA:23776]
Step 2 of 3: aspartate-semialdehyde dehydrogenase (EC 1.2.1.11). Genes: asd (Toce_0624, D9S1W9)
  L-aspartate 4-semialdehyde + phosphate + NADP(+) = 4-phospho-L-aspartate + NADPH + H(+) [RHEA:24284]

Sub-pathway: O-acetyl-L-homoserine from L-homoserine
Step 1 of 1: homoserine O-acetyltransferase (EC 2.3.1.31). Genes: metXA (Toce_1789, D9RYU9)
  L-homoserine + acetyl-CoA = O-acetyl-L-homoserine + CoA [RHEA:13701]
